# Exopolysaccharide biosynthesis - Hungateiclostridiaceae bacterium KB18
KEGG pathway ruk00543
Organism: Hungateiclostridiaceae bacterium KB18 (Prokaryotes > Bacteria > Clostridia > unclassified Oscillospiraceae)
The steps and any description are KEGG's general ones. This genome's genes are matched to them by orthology.
Class: Metabolism > Glycan biosynthesis and metabolism

[Genes]
* A4V00_04880: membrane-bound O-acyltransferase family protein [K19294]
* A4V00_01030: membrane-bound O-acyltransferase family protein [K19294]
* A4V00_12200: serine O-acetyltransferase [K00640; EC 2.3.1.30]
